Organism: Homo sapiens

Components:
IQGAP2 (Ras GTPase-activating-like protein IQGAP2, UniProt Q13576)
MUC16 (Mucin-16, UniProt Q8WXI7)
ANLN (Anillin, UniProt Q9NQW6)

hu.MAP: huMAP3_00809.1
Evidence: machine learning method evidence used in automatic assertion (ECO:0008004)

Complex: Predicted complex ANLN-IQGAP2-MUC16
Complex Portal accession: CPX-16159